AGORA2 Brevundimonas diminuta 470 4: Pentose phosphate pathway
Organism: Brevundimonas diminuta 470 4
14 reactions and 11 genes.

reaction | equation | compartment | EC | gene rule | PMID
Deoxyribokinase | ATP + 2-deoxy-D-ribose -> 2-deoxy-D-ribose 5-phosphate(2-) + ADP + H+ | cytosol | 2.7.1.15 | g.29103.CDS.881 | -
Sedoheptulose 1,7-bisphosphate D-glyceraldehyde-3-phosphate-lyase | Sedoheptulose 1,7-bisphosphate <-> Dihydroxyacetone phosphate + D-Erythrose 4-phosphate | cytosol | 4.1.2.13 | g.29103.CDS.2390 | -
Transaldolase | Glyceraldehyde 3-phosphate + Sedoheptulose 7-phosphate <-> D-Erythrose 4-phosphate + D-Fructose 6-phosphate | cytosol | 2.2.1.2 | 1035191.3.1625_41.peg | -
Transketolase | D-Erythrose 4-phosphate + D-xylulose 5-phosphate(2-) <-> D-Fructose 6-phosphate + Glyceraldehyde 3-phosphate | cytosol | 2.2.1.1 | 1035191.3.2753_42.peg | -
2-dehydro-3-deoxy-D-gluconate-6-phosphate | 2-Dehydro-3-deoxy-D-gluconate 6-phosphate <-> Glyceraldehyde 3-phosphate + Pyruvate | cytosol | 4.1.2.14 | 1035191.3.1859_1.peg | -
Transketolase | alpha-D-Ribose 5-phosphate + D-xylulose 5-phosphate(2-) <-> Glyceraldehyde 3-phosphate + Sedoheptulose 7-phosphate | cytosol | 2.2.1.1 | 1035191.3.2753_42.peg | -
beta-D-Glucose-6-phosphateNADP+ 1-oxoreductase | beta-D-glucose 6-phosphate + NADP+ <-> 6-phospho-D-glucono-1,5-lactone + H+ + NADPH | cytosol | 1.1.1.49 | 1035191.3.1872_46.peg | -
Glucose 6-Phosphate Dehydrogenase | D-Glucose 6-phosphate + NADP+ <-> 6-phospho-D-glucono-1,5-lactone + H+ + NADPH | cytosol | 1.1.1.363, 1.1.1.49 | 1035191.3.1872_46.peg | -
6-Phosphogluconolactonase | 6-phospho-D-glucono-1,5-lactone + H2O -> 6-Phospho-D-gluconate + H+ | cytosol | 3.1.1.31 | 1035191.3.1871_31.peg | -
6-phosphogluconate dehydratase | 6-Phospho-D-gluconate -> 2-Dehydro-3-deoxy-D-gluconate 6-phosphate + H2O | cytosol | 4.2.1.12 | 1035191.3.1870_2.peg | -
Ribokinase | ATP + D-ribose -> ADP + H+ + alpha-D-Ribose 5-phosphate | cytosol | 2.7.1.15 | g.29103.CDS.881 | -
Phosphoribosylpyrophosphate Synthetase | ATP + alpha-D-Ribose 5-phosphate <-> AMP + H+ + 5-Phospho-alpha-D-ribose 1-diphosphate | cytosol | 2.7.6.1 | g.29103.CDS.464 | -
Ribose-5-Phosphate Isomerase | alpha-D-Ribose 5-phosphate <-> D-ribulose 5-phosphate(2-) | cytosol | 5.3.1.6 | 1035191.3.3027_39.peg | -
Ribulose 5-Phosphate 3-Epimerase | D-ribulose 5-phosphate(2-) <-> D-xylulose 5-phosphate(2-) | cytosol | 5.1.3.1 | g.29103.CDS.1331 | -